Organism: Streptomyces violaceus subsp. violarus. Proteins placed by automatic annotation (unreviewed entries).

Sub-pathway: 2-dehydro-3-deoxy-D-gluconate from pectin
Step 1 of 5: pectinesterase (EC 3.1.1.11). Genes: FHS41_008102 (A0A7W5F6I5)
  [(1->4)-alpha-D-galacturonosyl methyl ester](n) + n H2O = [(1->4)-alpha-D-galacturonosyl](n) + n methanol + n H(+) [RHEA:22380]

Pathway: pectin degradation (glycan metabolism) in Streptomyces violaceus subsp. violarus.
